Pathway: Glyoxylate and dicarboxylate metabolism - Mycobacteroides saopaulense
KEGG pathway msao00630
Organism: Mycobacteroides saopaulense (Prokaryotes > Bacteria > Actinomycetota > Mycobacteroides)
Genes are placed on KEGG's reference pathway by orthology. The organism may not use every step.
Class: Metabolism > Carbohydrate metabolism

Propanoyl-CoA metabolism, propanoyl-CoA => succinyl-CoA (module M00741, complete in this genome)
1. Propanoyl-CoA => (S)-Methylmalonyl-CoA. ATP + Propanoyl-CoA + HCO3- <=> ADP + Orthophosphate + (S)-Methylmalonyl-CoA (R01859, EC 6.4.1.3). Catalysed by acetyl-CoA/propionyl-CoA/long-chain acyl-CoA carboxylase, biotin carboxylase, biotin carboxyl carrier protein: MYCSP_16780; acetyl-CoA/propionyl-CoA carboxylase carboxyl transferase subunit: MYCSP_12640, MYCSP_08120; propionyl-CoA/long-chain acyl-CoA carboxylase carboxyl transferase subunit: MYCSP_16695; acyl-CoA carboxylase epsilon subunit: MYCSP_16700.
2. (S)-Methylmalonyl-CoA => (R)-Methylmalonyl-CoA. (R)-Methylmalonyl-CoA <=> (S)-Methylmalonyl-CoA (R02765, EC 5.1.99.1). Catalysed by methylmalonyl-CoA/ethylmalonyl-CoA epimerase: MYCSP_06490.
3. (R)-Methylmalonyl-CoA <=> Succinyl-CoA (R00833, EC 5.4.99.2). Catalysed by methylmalonyl-CoA mutase: MYCSP_12065, MYCSP_12070.

Glyoxylate cycle (module M00012, partly present)
1. Acetyl-CoA + Oxaloacetate <=> Citrate. Citrate + CoA <=> Acetyl-CoA + H2O + Oxaloacetate (R00351, EC 2.3.3.1). Catalysed by citrate synthase: MYCSP_21540, MYCSP_03790, MYCSP_03960.
2. Citrate <=> cis-Aconitate. Citrate <=> cis-Aconitate + H2O (R01325, EC 4.2.1.3). Catalysed by aconitate hydratase: acnA (MYCSP_12150).
3. cis-Aconitate <=> Isocitrate. Isocitrate <=> cis-Aconitate + H2O (R01900, EC 4.2.1.3). Catalysed by aconitate hydratase: acnA.
4. Isocitrate => Glyoxylate. Isocitrate <=> Succinate + Glyoxylate (R00479, EC 4.1.3.1). Catalysed by isocitrate/methylisocitrate lyase: MYCSP_19120.
5. Acetyl-CoA + Glyoxylate <=> (S)-Malate. (S)-Malate + CoA <=> Acetyl-CoA + H2O + Glyoxylate (R00472, EC 2.3.3.9). Catalysed by malate synthase: MYCSP_10935.
6. (S)-Malate <=> Oxaloacetate. Reaction R00342. No gene is listed for this step.

Further reactions
- Acetyl-CoA => Acetoacetyl-CoA. 2 Acetyl-CoA <=> CoA + Acetoacetyl-CoA (R00238, EC 2.3.1.9). Catalysed by acetyl-CoA C-acetyltransferase: MYCSP_06495, MYCSP_17665, MYCSP_02570, MYCSP_02630, MYCSP_05255, MYCSP_19500, MYCSP_20760, MYCSP_03465, MYCSP_03535.
- (2S)-Ethylmalonyl-CoA <=> (2R)-Ethylmalonyl-CoA (R09979, EC 5.1.99.1). Catalysed by methylmalonyl-CoA/ethylmalonyl-CoA epimerase: MYCSP_06490.
- 2-Phosphoglycolate => Glycolate. 2-Phosphoglycolate + H2O <=> Glycolate + Orthophosphate (R01334, EC 3.1.3.18). Catalysed by phosphoglycolate phosphatase: MYCSP_08240.
- Glycolate + Oxygen <=> Glyoxylate + Hydrogen peroxide (R00475, EC 1.1.3.15). Catalysed by glycolate dehydrogenase FAD-linked subunit: MYCSP_06190.
- Hydrogen peroxide => Oxygen. 2 Hydrogen peroxide <=> Oxygen + 2 H2O (R00009, EC 1.11.1.6). Catalysed by catalase: katE (MYCSP_10330), MYCSP_07980.
- Glycine => L-Serine. 5,10-Methylenetetrahydrofolate + Glycine + H2O <=> Tetrahydrofolate + L-Serine (R00945, EC 2.1.2.1). Catalysed by glycine hydroxymethyltransferase: MYCSP_05445.
- Glycine => Ammonia. Glycine + Tetrahydrofolate + NAD+ <=> 5,10-Methylenetetrahydrofolate + Ammonia + CO2 + NADH + H+ (R01221, EC 1.4.1.27). Catalysed by glycine cleavage system P protein (glycine dehydrogenase): MYCSP_10945; dihydrolipoyl dehydrogenase: MYCSP_19305; glycine cleavage system T protein (aminomethyltransferase): MYCSP_08505; glycine cleavage system H protein: MYCSP_10970.
- Oxalate => Formate. Oxalate <=> Formate + CO2 (R00522, EC 4.1.1.2). Catalysed by oxalate decarboxylase: MYCSP_22205.
- Formate <=> CO2. Formate + NAD+ <=> H+ + CO2 + NADH (R00519, EC 1.17.1.9). Catalysed by formate dehydrogenase: MYCSP_04225.
- 2-Oxoglutarate + Glyoxylate => 2-Hydroxy-3-oxoadipate. 2-Hydroxy-3-oxoadipate + CO2 <=> 2-Oxoglutarate + Glyoxylate (R00474, EC 2.2.1.5). Catalysed by multifunctional 2-oxoglutarate metabolism enzyme: kgd (MYCSP_06130).
- Glycolate => Glyoxylate. Glycolate + Acceptor <=> Glyoxylate + Reduced acceptor (R00476, EC 1.1.99.14). Catalysed by glycolate dehydrogenase FAD-linked subunit: MYCSP_06190.
- L-Glutamate => L-Glutamine. ATP + L-Glutamate + Ammonia <=> ADP + Orthophosphate + L-Glutamine (R00253, EC 6.3.1.2). Catalysed by glutamine synthetase: MYCSP_08345, MYCSP_08420.
- D-Glycerate => 2-Phospho-D-glycerate. D-Glycerate + ATP <=> 2-Phospho-D-glycerate + ADP (R08572, EC 2.7.1.165). Catalysed by glycerate 2-kinase: MYCSP_08540.
- Acetate => Acetyl-CoA. ATP + Acetate + CoA <=> AMP + Diphosphate + Acetyl-CoA (R00235, EC 6.2.1.1). Catalysed by acetyl-CoA synthetase: MYCSP_01905, MYCSP_12435.
- N-Formylderivatives => Formate. Formamide + H2O <=> Formate + Ammonia (R00524, EC 3.5.1.49). Catalysed by formamidase: MYCSP_02505.
- N-Formylderivatives => Formate. 10-Formyltetrahydrofolate + H2O <=> Formate + Tetrahydrofolate (R00944, EC 3.5.1.10). Catalysed by formyltetrahydrofolate deformylase: MYCSP_05745.
- meso-Tartaric acid <=> 2-Hydroxy-3-oxosuccinate. meso-Tartaric acid + NAD+ <=> 2-Hydroxy-3-oxosuccinate + NADH + H+ (R02545, EC 1.1.1.93). Catalysed by tartrate dehydrogenase/decarboxylase / D-malate dehydrogenase: MYCSP_20640.
- (R,R)-Tartaric acid <=> 2-Hydroxy-3-oxosuccinate. (R,R)-Tartaric acid + NAD+ <=> 2-Hydroxy-3-oxosuccinate + NADH + H+ (R06180, EC 1.1.1.93). Catalysed by tartrate dehydrogenase/decarboxylase / D-malate dehydrogenase: MYCSP_20640.

Compounds on the reference map, across all species
Oxygen; CO2; Ammonia; Pyruvate; Acetyl-CoA; L-Glutamate; 2-Oxoglutarate; Hydrogen peroxide; Acetate; Oxaloacetate; Glycine; Succinate; Glyoxylate; Formate; L-Glutamine; L-Serine; Succinyl-CoA; Propanoyl-CoA; Glycerone phosphate; Butanoyl-CoA; (S)-Malate; Citrate; Glycolate; Hydroxypyruvate; 3-Phospho-D-glycerate; Oxalate; D-Glycerate; Glycolaldehyde; Isocitrate; Oxalyl-CoA; Acetoacetyl-CoA; cis-Aconitate; meso-Tartaric acid; 2-Phospho-D-glycerate; (S)-Methylmalonyl-CoA; Formyl-CoA; Crotonoyl-CoA; Pentanoyl-CoA; (R,R)-Tartaric acid; Dihydroxyfumarate; 2-Phosphoglycolate; 4-Hydroxy-2-oxoglutarate; 2-Hydroxy-3-oxopropanoate; D-Ribulose 1,5-bisphosphate; (R)-Methylmalonyl-CoA; Ethylene glycol; Mesaconate; 3-Ethylmalate; 3-Oxalomalate; 3-Propylmalate; Formyl phosphate; 2-Hydroxy-3-oxoadipate; 2-Hydroxy-3-oxosuccinate; trans-2,3-Epoxysuccinate; (R)-3-Hydroxybutanoyl-CoA; L-threo-3-Methylaspartate; L-Malyl-CoA; L-erythro-3-Methylmalyl-CoA; 2-Methylfumaryl-CoA; N-Formylderivatives; (2S)-Ethylmalonyl-CoA; (2S)-Methylsuccinyl-CoA; (2R)-Ethylmalonyl-CoA; D-Ribulose 1-phosphate

Modules complete in this genome
- Propanoyl-CoA metabolism, propanoyl-CoA => succinyl-CoA (M00741)
- Glycine cleavage system (M00621)

Related pathways
- Glycolysis / Gluconeogenesis; Citrate cycle (TCA cycle); Pentose phosphate pathway; Ascorbate and aldarate metabolism; Fatty acid degradation; Purine metabolism; Alanine, aspartate and glutamate metabolism; Glycine, serine and threonine metabolism; Pyruvate metabolism; Vitamin B6 metabolism; Nitrogen metabolism
